A KEGG organism pathway
Organism: Dietzia timorensis (Prokaryotes > Bacteria > Actinomycetota > Dietzia)
Projected from a reference pathway through KEGG orthologs, so not all of it need apply to this organism.

Reaction sequence 1:
Step 1: D-Fructose 6-phosphate <=> D-Mannose 6-phosphate. D-Mannose 6-phosphate <=> D-Fructose 6-phosphate (R00772, EC 5.3.1.8). Catalysed by mannose-6-phosphate isomerase: BJL86_1025.
Step 2: D-Mannose 6-phosphate <=> D-Mannose 1-phosphate (R01818, EC 5.4.2.8). Catalysed by phosphomannomutase: BJL86_1023.
Step 3: D-Mannose 1-phosphate => GDP-mannose. GTP + D-Mannose 1-phosphate <=> Diphosphate + GDP-mannose (R00885, EC 2.7.7.13). Catalysed by mannose-1-phosphate guanylyltransferase: BJL86_1018.

Further reactions:
  D-Fructose 6-phosphate => D-Fructose 1,6-bisphosphate. ATP + D-Fructose 6-phosphate <=> ADP + D-Fructose 1,6-bisphosphate (R00756, EC 2.7.1.11). Catalysed by ATP-dependent phosphofructokinase / diphosphate-dependent phosphofructokinase: BJL86_1955.
  D-Fructose 1,6-bisphosphate => D-Fructose 6-phosphate. D-Fructose 1,6-bisphosphate + H2O <=> D-Fructose 6-phosphate + Orthophosphate (R00762, EC 3.1.3.11). Catalysed by fructose-1,6-bisphosphatase II: BJL86_2100.
  D-Fructose 6-phosphate <=> D-Fructose 1,6-bisphosphate. Diphosphate + D-Fructose 6-phosphate <=> Orthophosphate + D-Fructose 1,6-bisphosphate (R00764, EC 2.7.1.90). Catalysed by ATP-dependent phosphofructokinase / diphosphate-dependent phosphofructokinase: BJL86_1955.
  D-Fructose 1,6-bisphosphate <=> D-Glyceraldehyde 3-phosphate. D-Fructose 1,6-bisphosphate <=> Glycerone phosphate + D-Glyceraldehyde 3-phosphate (R01068, EC 4.1.2.13). Catalysed by fructose-bisphosphate aldolase, class II: BJL86_2887.
  D-Glyceraldehyde 3-phosphate <=> Glycerone phosphate (R01015, EC 5.3.1.1). Catalysed by triosephosphate isomerase (TIM): BJL86_1700.
  D-Fructose 1-phosphate <=> Glycerone phosphate + D-Glyceraldehyde (R02568, EC 4.1.2.13). Catalysed by fructose-bisphosphate aldolase, class II: BJL86_2887.
  D-Fructose => D-Fructose 1-phosphate. Protein N(pi)-phospho-L-histidine + D-Fructose <=> Protein histidine + D-Fructose 1-phosphate (R03232, EC 2.7.1.202). Catalysed by fructose PTS system EIIBC or EIIC component: BJL86_1264.
  D-Allose 6-phosphate <=> D-Allulose 6-phosphate (R09030, EC 5.3.1.6). Catalysed by ribose 5-phosphate isomerase B: BJL86_1182.

The pathway described above: Fructose and mannose metabolism - Dietzia timorensis
KEGG pathway dtm00051
Class: Metabolism > Carbohydrate metabolism

Modules complete in this genome:
  GDP-Man biosynthesis, Fru-6P => GDP-Man (M01000)
